Organism: Peltaster fructicola. Proteins placed by automatic annotation (unreviewed entries).

Member: deoxyhypusine monooxygenase (EC 1.14.99.29). Genes: LIA1 (AMS68_004501, A0A6H0XW84)
  [eIF5A protein]-deoxyhypusine + AH2 + O2 = [eIF5A protein]-hypusine + A + H2O [RHEA:14101]

Pathway: eIF5A hypusination (protein modification) in Peltaster fructicola.
